Organism: Digitaria exilis
Source: MapMan bin assignment (PLAZA 5.0)

Component SMC1/TTN8 (2):
Dexi6A01G0021760, Dexi6B01G0020800

Component SMC3/TTN7 (6):
Dexi3B01G0015230, Dexi4B01G0020020, Dexi4A01G0020600, Dexi3A01G0015010, Dexi4A01G0020590, Dexi4B01G0020010

Mitotic-specific Kleisin-type component SCC1 (3):
Dexi6A01G0009620, Dexi6A01G0009630, Dexi6B01G0008450

Meiotic-specific Kleisin-type component SYN1 (2):
Dexi3A01G0015490, Dexi3B01G0015770

Component SCC3 (2):
Dexi8A01G0016550, Dexi8B01G0014850

MapMan bin: Cell cycle organisation > mitosis and meiosis > sister chromatid separation > cohesin regulator complex
Identifier: 13.3.4.1
Parent bin: Cell cycle organisation > mitosis and meiosis > sister chromatid separation
Child terms with annotated genes: Cell cycle organisation > mitosis and meiosis > sister chromatid separation > cohesin regulator complex > component SMC1/TTN8 (2); Cell cycle organisation > mitosis and meiosis > sister chromatid separation > cohesin regulator complex > component SMC3/TTN7 (6); Cell cycle organisation > mitosis and meiosis > sister chromatid separation > cohesin regulator complex > mitotic-specific Kleisin-type component SCC1 (3); Cell cycle organisation > mitosis and meiosis > sister chromatid separation > cohesin regulator complex > meiotic-specific Kleisin-type component SYN1 (2); Cell cycle organisation > mitosis and meiosis > sister chromatid separation > cohesin regulator complex > component SCC3 (2)
